MapMan bin: Vesicle trafficking > endocytic trafficking > ESCRT-mediated sorting > ESCRT-III complex > component VPS24
Species: Vaccinium macrocarpon
Database: MapMan bin assignment (PLAZA 5.0)
Identifier: 22.4.1.3.4
Parent bin: Vesicle trafficking > endocytic trafficking > ESCRT-mediated sorting > ESCRT-III complex

Genes assigned to this bin (2):
- vmacro14399
- vmacro03261
